Heme O biosynthesis in Brachybacterium phenoliresistens

Class: Porphyrin-containing compound metabolism. Proteins placed by automatic annotation (unreviewed entries).

Sub-pathway: heme O from protoheme
Step 1 of 1: heme o synthase (EC 2.5.1.141). Genes: ctaB (BF93_07170, Z9JX70)
  heme b + (2E,6E)-farnesyl diphosphate + H2O = Fe(II)-heme o + diphosphate [RHEA:28070]
